Pathway: ATP-dependent chromatin remodeling - Scheffersomyces stipitis
KEGG pathway pic03082
Organism: Scheffersomyces stipitis (Eukaryotes > Fungi > Ascomycetes > Pichiomycetes)
Derived from the reference map by orthology, which does not show that the pathway is active here.
Class: Genetic Information Processing > Chromosome

## Genes
ISW2 (PICST_30157): chromatin remodeling complex Adenosinetriphosphatase [K11654; EC 5.6.2.-]
ISW1.2 (PICST_39246): ATPase component of a four subunit chromatin remodeling complex [K11654; EC 5.6.2.-]
PICST_34779: predicted protein [K02326; EC 2.7.7.7]
HAT3 (PICST_40760): subunit of histone acetyltransferase [K10752]
MSI1 (PICST_47485): chromatin assembly complex, subunit 3 [K10752]
HAT2 (PICST_61538): histone acetyltransferase subunit [K10752]
PICST_57812: histone deacetylase [K06067; EC 3.5.1.98]
RPD3 (PICST_81035): histone deacetylase transcription modifier [K06067; EC 3.5.1.98]
PICST_53150: predicted protein [K11648]
INO80 (PICST_65204): DNA ATP-dependent helicase [K11665; EC 5.6.2.-]
IES6 (PICST_80159): Ino eighty subunit 6 [K11667]
PICST_65784: predicted protein [K05610; EC 3.4.19.12]
RBV1 (PICST_37582): RUVB-like protein [K04499; EC 5.6.2.4]
RVB2 (PICST_29898): transcriptional regulator [K11338; EC 5.6.2.3]
ARP5 (PICST_85755): vacuolar targeting, actin-related protein [K11672]
ARP8 (PICST_80286): actin-related protein [K11673]
PICST_82784: predicted protein [K11675]
PICST_31552: predicted protein [K11676]
PICST_72662: predicted protein [K03140]
NHP10 (PICST_12709): non-histone protein 10 [K11680]
ARP4 (PICST_65353): actin-related protein [K11400]
SWR1 (PICST_62265): snf family helicase [K11661; EC 5.6.2.-]
PICST_34478: predicted protein [K11324]
YAF9 (PICST_44008): yeast chromatin modifying complex protein [K11341]
PICST_37161: histone H2A [K11251]
PICST_73490: histone 2A [K11251]
PICST_9318: histone H2A variant [K11251]
ARP6 (PICST_56314): actin-related protein [K11662]
VSP71 (PICST_28506): Predicted BBOX Zn-finger protein [K11663]
PICST_167: predicted protein [K08874]
TRA12 (PICST_47351): Histone acetyltransferase SAGA, TRRAP/TRA1 component, PI-3 kinase superfamily TRA1 [K08874]
PICST_64630: predicted protein [K11322]
PICST_40752: predicted protein [K11344]
PICST_82300: predicted protein [K11304; EC 2.3.1.48]
